Coenzyme A biosynthesis in Loigolactobacillus coryniformis subsp. torquens DSM 20004 = KCTC 3535

Class: Cofactor biosynthesis. Proteins placed by automatic annotation (unreviewed entries).

Sub-pathway: CoA from (R)-pantothenate
Step 1 of 5: pantothenate kinase (EC 2.7.1.33). Genes: coaA (LC20004_04600, A0A2D1KM32)
  (R)-pantothenate + ATP = (R)-4'-phosphopantothenate + ADP + H(+) [RHEA:16373]
Step 3 of 5: phosphopantothenoylcysteine decarboxylase (EC 4.1.1.36); phosphopantothenate--cysteine ligase (CTP) (EC 6.3.2.5). Genes: coaBC (LC20004_08670, A0A2D1KPA6)
  N-[(R)-4-phosphopantothenoyl]-L-cysteine + H(+) = (R)-4'-phosphopantetheine + CO2 [RHEA:16793]
  (R)-4'-phosphopantothenate + L-cysteine + CTP = N-[(R)-4-phosphopantothenoyl]-L-cysteine + CMP + diphosphate + H(+) [RHEA:19397]
Step 4 of 5: pantetheine-phosphate adenylyltransferase (EC 2.7.7.3). Genes: coaD (LC20004_06690, A0A2D1KNA0)
  (R)-4'-phosphopantetheine + ATP + H(+) = 3'-dephospho-CoA + diphosphate [RHEA:19801]
Step 5 of 5: dephospho-CoA kinase (EC 2.7.1.24). Genes: coaE (LC20004_09075, A0A2D1KPQ1)
  3'-dephospho-CoA + ATP = ADP + CoA + H(+) [RHEA:18245]
